L-proline biosynthesis in Pararcticibacter amylolyticus

Class: Amino-acid biosynthesis. Proteins placed by automatic annotation (unreviewed entries).

Sub-pathway: L-glutamate 5-semialdehyde from L-glutamate
Step 1 of 2: glutamate 5-kinase (EC 2.7.2.11). Genes: proB (DDR33_03465, A0A2U2PL83)
  L-glutamate + ATP = L-glutamyl 5-phosphate + ADP [RHEA:14877]
Step 2 of 2: glutamate-5-semialdehyde dehydrogenase (EC 1.2.1.41). Genes: proA (DDR33_03470, A0A2U2PLN7)
  L-glutamate 5-semialdehyde + phosphate + NADP(+) = L-glutamyl 5-phosphate + NADPH + H(+) [RHEA:19541]

Sub-pathway: L-proline from L-glutamate 5-semialdehyde
Step 1 of 1: pyrroline-5-carboxylate reductase (EC 1.5.1.2). Genes: proC (DDR33_09315, A0A2U2PIM0)
  L-proline + NAD(+) = (S)-1-pyrroline-5-carboxylate + NADH + 2 H(+) [RHEA:14105]
  L-proline + NADP(+) = (S)-1-pyrroline-5-carboxylate + NADPH + 2 H(+) [RHEA:14109]
